Pathway: Neuroactive ligand-receptor interaction - Lycorma delicatula (spotted lanternfly)
KEGG pathway lda04080
Organism: Lycorma delicatula (spotted lanternfly) (Eukaryotes > Animals > Insects > other Insecta)
Projected from a reference pathway through KEGG orthologs, so not all of it need apply to this organism.
Only part of this genome's gene assignments is listed here.
Class: Environmental Information Processing > Signaling molecules and interaction

Interactions and regulation (reference wiring, genes placed by orthology)
* Key: -> activation, -| inhibition, => induced expression, =| repressed expression, --- binding, -+- dissociation, ..> indirect effect, -/- lost interaction, ... state change.
* Acetylcholine -> mAChR-A/mAChR-B
* L-Adrenaline/L-Noradrenaline -> 142323367 [ADRA1B]
* Dopamine -> Dop2R/142334282 [DRD1]
* 142320551 [AVP] -> 142324572 [AVPR1A]
* Calcitonin -> 142333791 [CALCRL]
* N-Acetylaspartylglutamate -> Nmdar1/142332777 [GRIN3A]
* 4-Aminobutanoate -> Rdl/142319301 [GABRA]/142320404 [GABRB]
* Acetylcholine -> 142322471 [CHRNA2]
* Serotonin -> 5-HT2B/5-HT2A/142329558 [HTR7]
* L-Glutamate -> GluRIB/Nmdar1/142332777 [GRIN3A]
* L-Aspartate -> GluRIB/Nmdar1/142332777 [GRIN3A]
* L-Cysteate -> GluRIB/Nmdar1/142332777 [GRIN3A]
* L-Homocysteic acid -> GluRIB/Nmdar1/142332777 [GRIN3A]
* Gpa2/Gpb5 -> 142324526 [TSHR]
* Melatonin -> 142329510 [MTNR1B]
* Glycine -> pHCl-1/142330714 [GLRA3]
* beta-Alanine -> pHCl-1/142330714 [GLRA3]
* Taurine -> pHCl-1/142330714 [GLRA3]
* Prostaglandin E2 -> 142327762 [PTGER4]
* Porphyrin -> Tspo
* Adenosine -> 142325738 [ADORA2B]
* 4-Aminobutanoate -> GABA-B-R3/GABA-B-R1/GABA-B-R2
* Progesterone -> 142320532 [PGRMC1_2]
* Progesterone -> 142320532 [PGRMC1_2]

Genes
* mAChR-A (142328324): muscarinic acetylcholine receptor M3 [K04131]
* mAChR-B (142330323): muscarinic acetylcholine receptor M3 [K04131]
* 142323367: adrenergic receptor alpha-1B [K04136]
* 142334282: dopamine receptor D1 [K04144]
* Dop2R (142331284): dopamine receptor D2 [K04145]
* 5-HT2B (142332759): 5-hydroxytryptamine receptor 2 [K04157]
* 5-HT2A (142333059): 5-hydroxytryptamine receptor 2 [K04157]
* 142329558: 5-hydroxytryptamine receptor 7 [K04163]
* 142324572: arginine vasopressin receptor 1A [K04226]
* 142325775: follicle stimulating hormone receptor [K04247]
* 142324719: lutropin-choriogonadotropic hormone receptor [K04248]
* 142324526: thyrotropin receptor [K04249]
* 142327762: prostaglandin E receptor 4 [K04261]
* 142325738: adenosine receptor A2b [K04267]
* 142320026: thyrotropin-releasing hormone receptor [K04282]
* 142329510: melatonin receptor type 1B [K04286]
* 142333791: calcitonin receptor-like [K04577]
* 142333875: corticotropin releasing hormone receptor 1 [K04578]
* GABA-B-R3 (142326849): gamma-aminobutyric acid type B receptor [K04615]
* GABA-B-R1 (142327843): gamma-aminobutyric acid type B receptor [K04615]
* GABA-B-R2 (142329536): gamma-aminobutyric acid type B receptor [K04615]
* 142322471: neuronal acetylcholine receptor subunit alpha-7-like [K04804]
* 142319301: gamma-aminobutyric acid receptor subunit alpha-6-like isoform X1 [K05175]
* 142320404: gamma-aminobutyric acid receptor subunit beta [K05181]
* Rdl (142328626): gamma-aminobutyric acid receptor subunit beta [K05181]
* pHCl-1 (142329920): glycine receptor alpha-3 [K05195]
* 142330714: glycine receptor alpha-3 [K05195]
* GluRIB (142328731): glutamate receptor 3 [K05199]
* Nmdar1 (142327505): glutamate receptor ionotropic, NMDA 1 [K05208]
* 142332777: glutamate receptor ionotropic, NMDA 3A [K05213]
* 142320551: arginine vasopressin [K05242]
* Tspo (142330825): translocator protein [K05770]
* 142320532: membrane-associated progesterone receptor component [K17278]
* Gpa2 (142327063): glycoprotein hormone alpha-2 [K25483]
* Gpb5 (142326462): glycoprotein hormone beta-5 [K25484]
